# AT5G51910 targets

Organism: Arabidopsis thaliana
Source: PlantRegMap
Method: promoter scan with the factor's binding motif, no further support

Genes with the motif in their promoter (276):
AT1G43624, AT1G27330, AT1G61100, AT5G47435, CSY3, AT1G76610, AT4G07380, RLP42, AT5G61880, AT3G60370, AT5G64780, AT1G16260, GLR5, AT4G24290, AT1G50630, AT1G59865, LAF3, AT1G31670, AT3G50650, ARP4, AT3G57060, AT1G04645, AT3G18770, AT5G64590, OCT5,
NRT2.3, AT1G76230, AT2G39950, AT2G29070, AT3G45050, AT5G14790, VCR, ARI11, AT1G66330, AT1G33810, AT3G61028, AT2G37435, DCP2, GLCAK, AT2G13720, HB26, AT3G27130, ELF9, AT5G49210, RHF2A, AT5G40860, AT1G12490, AT5G03360, NAC004, BGLU11,
AT4G30780, AT4G13885, VEL1, AT1G72175, AT3G42380, AT5G42591, SEX4, AT1G79950, AT1G27290, APG9, DAF1, DEG2, GA3OX4, SIG4, GTE7, AT2G11405, AT4G11550, AT3G66652, AT1G78890, UBQ10, AT3G12150, ACYB-2, AT3G58090, AT3G48460, AT5G22520,
AT5G66770, BAG7, NAGS2, AT5G13880, AT1G20070, PAPS1, AT1G04480, AT5G14050, CIP1, APRR4, DI21, AT2G20830, AT1G63340, AT4G20930, AT1G18030, AT5G35730, AT1G13830, AT3G21300, AT1G04150, SPL8, AT2G45100, ETL1, AT3G60940, AT3G49210, BBX9,
PCME, SCRL12, AT5G59830, FRO8, SERK4, RPS15, CDT1B, AT1G78760, VLN1, AT5G55180, MYB120, AT1G65870, XIH, RBR1, TIC, MTM1, RPA32B, OFP1, AT3G13510, SPIK, AT5G47430, AT1G80130, AT4G36820, AT1G62290, AT1G73490,
GGH1, cICDH, AT3G13800, AT1G66290, AT3G02930, BRU6, AT3G02468, AT5G19290, AT2G31790, AT1G60080, GRP23, LBD21, ECT10, AT1G60890, AT3G01860, AT3G07140, ASY1, AT3G56680, AT4G24030, AT3G50651, UBC25, AT1G61640, AT3G31051, AT1G02190, AT1G11940,
AT4G23635, AT5G45210, AT5G19930, EPC1, NIA1, AT1G78882, AT2G26690, AT4G31615, AT1G01453, AT1G20890, AT4G27450, AT3G52860, EDA2, DAR5, AT3G46430, AT3G49480, AT2G32200, AT3G12290, OASA2, AT5G05050, APG8H, AT5G62570, AT1G12230, AT3G04850, CIPK9,
AT5G19940, AT1G27050, AT4G38480, AT5G40050, AT1G52390, AT3G46600, AT5G49200, AT5G64790, CRR7, PEX6, AT2G07714, AT1G76870, AT3G49645, AT5G66480, SULTR3;2, VIP2, GOX2, AT5G41940, AT5G59945, AT5G01215, RABA4C, AT3G62220, AT1G58602, AT2G15640, AT5G61590,
AT5G59540, AT1G30170, BGAL12, CYP71B23, AT3G53950, AT1G56540, RPK2, G3Pp4, AT1G25520, TGG3, TPPH, CYP705A32, AT1G02180, AT1G33910, SBI1, RPN1A, AT3G18670, AT4G28240, AT3G14410, AT4G34790, AT3G57062, AT2G25520, ATMG00550, AT2G32560, RAB1A,
AT4G26555, GBSS1, MIR166b, GBF2, AT1G15480, AT2G16450, AT3G13280, AT5G48550, BPEp, IRE1A, AT2G42247, RDR1, AT5G55840, KIPK, AT1G07970, AT3G11830, AT1G47660, AT5G40880, HY2, SAMDC, AT2G42100, AT5G57300, COR314-TM2, DUF7, AT2G32520,
AT1G32010, PAPS3, WRKY10, AT5G38190, AT3G44380, AT2G47370, EDR1, AT1G17630, AT5G51110, CNGC18, AT3G51171, AT1G78880, AT2G18520, ATHM3, CFM3A, AT4G17560, AT3G06470, AT3G45040, TIL, CXIP2, emb2734, HSFA7A, BZR1, AT2G41780, AT5G16250,
AT2G36350

Family: TCP
Product: TCP family transcription factor
